7-cyano-7-deazaguanine biosynthesis in Thalassotalea algicola

Class: Purine metabolism. Proteins placed by automatic annotation (unreviewed entries).

Member: 6-carboxytetrahydropterin synthase (EC 4.1.2.50). Genes: HII17_12325 (A0A7Y0LD32)
  7,8-dihydroneopterin 3'-triphosphate + H2O = 6-carboxy-5,6,7,8-tetrahydropterin + triphosphate + acetaldehyde + 2 H(+) [RHEA:27966]
Member: 7-carboxy-7-deazaguanine synthase (EC 4.3.99.3). Genes: queE (HII17_12690, A0A7Y0Q7P6)
  6-carboxy-5,6,7,8-tetrahydropterin + H(+) = 7-carboxy-7-carbaguanine + NH4(+) [RHEA:27974]
Member: 7-cyano-7-deazaguanine synthase (EC 6.3.4.20). Genes: queC (HII17_12695, A0A7Y0LDS4)
  7-carboxy-7-carbaguanine + NH4(+) + 2 ATP = 7-cyano-7-carbaguanine + 2 AMP + 2 diphosphate + 2 H(+) [RHEA:27982]
